Organism: Rivihabitans pingtungensis. Proteins placed by automatic annotation (unreviewed entries).

Sub-pathway: glutaryl-CoA from L-lysine
Step 6 of 6: dihydrolipoyllysine-residue succinyltransferase (EC 2.3.1.61). Genes: DFR34_107108 (A0A318KRB2)
  N(6)-[(R)-dihydrolipoyl]-L-lysyl-[protein] + succinyl-CoA = N(6)-[(R)-S(8)-succinyldihydrolipoyl]-L-lysyl-[protein] + CoA [RHEA:15213]

Pathway: L-lysine degradation via saccharopine pathway (amino-acid degradation) in Rivihabitans pingtungensis.
